A KEGG organism pathway
Organism: Knoellia sp. S7-12 (Prokaryotes > Bacteria > Actinomycetota > Knoellia)
Projected from a reference pathway through KEGG orthologs, so not all of it need apply to this organism.
Only part of this genome's gene assignments is listed here.

Reactions:
Acetyl-[acyl-carrier protein] + Malonyl-[acyl-carrier protein] => Acetoacetyl-[acp]. Acetyl-[acyl-carrier protein] + Malonyl-[acyl-carrier protein] <=> Acetoacetyl-[acp] + CO2 + Acyl-carrier protein (R04355, EC 2.3.1.179). Catalysed by 3-oxoacyl-[acyl-carrier-protein] synthase II: fabF (V6K52_08640).
Butyryl-[acp] + Malonyl-[acyl-carrier protein] => 3-Oxohexanoyl-[acp]. Butyryl-[acp] + Malonyl-[acyl-carrier protein] <=> 3-Oxohexanoyl-[acp] + CO2 + Acyl-carrier protein (R04952, EC 2.3.1.179). Catalysed by 3-oxoacyl-[acyl-carrier-protein] synthase II: fabF.
Hexanoyl-[acp] + Malonyl-[acyl-carrier protein] => 3-Oxooctanoyl-[acp]. Hexanoyl-[acp] + Malonyl-[acyl-carrier protein] <=> 3-Oxooctanoyl-[acp] + CO2 + Acyl-carrier protein (R04957, EC 2.3.1.179). Catalysed by 3-oxoacyl-[acyl-carrier-protein] synthase II: fabF.
Octanoyl-[acp] + Malonyl-[acyl-carrier protein] => 3-Oxodecanoyl-[acp]. Octanoyl-[acp] + Malonyl-[acyl-carrier protein] <=> 3-Oxodecanoyl-[acp] + CO2 + Acyl-carrier protein (R04960, EC 2.3.1.179). Catalysed by 3-oxoacyl-[acyl-carrier-protein] synthase II: fabF.
Decanoyl-[acp] + Malonyl-[acyl-carrier protein] => 3-Oxododecanoyl-[acp]. Decanoyl-[acp] + Malonyl-[acyl-carrier protein] <=> 3-Oxododecanoyl-[acp] + CO2 + Acyl-carrier protein (R04963, EC 2.3.1.179). Catalysed by 3-oxoacyl-[acyl-carrier-protein] synthase II: fabF.
Dodecanoyl-[acyl-carrier protein] + Malonyl-[acyl-carrier protein] => 3-Oxotetradecanoyl-[acp]. Dodecanoyl-[acyl-carrier protein] + Malonyl-[acyl-carrier protein] <=> 3-Oxotetradecanoyl-[acp] + CO2 + Acyl-carrier protein (R04726, EC 2.3.1.179). Catalysed by 3-oxoacyl-[acyl-carrier-protein] synthase II: fabF.
Tetradecanoyl-[acp] + Malonyl-[acyl-carrier protein] => 3-Oxohexadecanoyl-[acp]. Tetradecanoyl-[acp] + Malonyl-[acyl-carrier protein] <=> 3-Oxohexadecanoyl-[acp] + CO2 + Acyl-carrier protein (R04968, EC 2.3.1.179). Catalysed by 3-oxoacyl-[acyl-carrier-protein] synthase II: fabF.
Acyl-[acyl-carrier protein] + Malonyl-[acyl-carrier protein] => 3-Oxoacyl-[acyl-carrier protein]. Acyl-[acyl-carrier protein] + Malonyl-[acyl-carrier protein] <=> 3-Oxoacyl-[acyl-carrier protein] + CO2 + Acyl-carrier protein (R02768, EC 2.3.1.179). Catalysed by 3-oxoacyl-[acyl-carrier-protein] synthase II: fabF.
Hexadecanoyl-[acp] + Malonyl-[acyl-carrier protein] => 3-Oxostearoyl-[acp]. Hexadecanoyl-[acp] + Malonyl-[acyl-carrier protein] <=> 3-Oxostearoyl-[acp] + Acyl-carrier protein + CO2 (R07762, EC 2.3.1.179). Catalysed by 3-oxoacyl-[acyl-carrier-protein] synthase II: fabF.

This pathway is Fatty acid biosynthesis - Knoellia sp. S7-12.
KEGG pathway kno00061
Class: Metabolism > Lipid metabolism
